Organism: Plasmodium yoelii yoelii. Proteins placed by automatic annotation (unreviewed entries).

Sub-pathway: L-proline from L-glutamate 5-semialdehyde
Step 1 of 1: pyrroline-5-carboxylate reductase (EC 1.5.1.2). Genes: PY02938 (Q7RKG3)
  L-proline + NADP(+) = (S)-1-pyrroline-5-carboxylate + NADPH + 2 H(+) [RHEA:14109]

Pathway: L-proline biosynthesis (amino-acid biosynthesis) in Plasmodium yoelii yoelii.
